EMBL GEMs Bacillus humi DSM 16318: Nucleotide Salvage Pathway
Organism: Bacillus humi DSM 16318
98 reactions and 63 genes.
The model file names no subsystems; reactions are grouped by the subsystem or pathway that their identifiers have in BiGG, VMH, KEGG or MetaCyc, so a group may be only a fragment of its pathway.

1. 2',3'-cyclic-nucleotide phosphodiesterase (UMP) (periplasm), EC 3.1.4.16
   2',3'-Cyclic UMP + H2O -> 3'-UMP + H+  (periplasm)
   Genes: WP_057996562.1

2. 3'-nucleotidase (UMP) (periplasm), EC 3.1.3.6
   3'-UMP + H2O -> Phosphate + Uridine  (periplasm)
   Genes: WP_057996562.1

3. 2',3'-cyclic-nucleotide phosphodiesterase (CMP) (periplasm), EC 3.1.4.16
   2',3'-Cyclic CMP + H2O -> 3'-cmp + H+  (periplasm)
   Genes: WP_057996562.1

4. 3'-nucleotidase (CMP) (periplasm), EC 3.1.3.6
   3'-cmp + H2O -> Cytidine + Phosphate  (periplasm)
   Genes: WP_057996562.1

5. 2',3'-cyclic-nucleotide phosphodiesterase (AMP) (periplasm), EC 3.1.4.16
   2',3'-Cyclic AMP + H2O -> 3'-AMP + H+  (periplasm)
   Genes: WP_057996562.1

6. 3'-nucleotidase (AMP) (periplasm), EC 3.1.3.6
   3'-AMP + H2O -> Adenosine + Phosphate  (periplasm)
   Genes: WP_057996562.1

7. 2',3'-cyclic-nucleotide phosphodiesterase (GMP) (periplasm), EC 3.1.4.16
   2',3'-Cyclic GMP + H2O -> 3'-GMP + H+  (periplasm)
   Genes: WP_057996562.1

8. 3'-nucleotidase (GMP) (periplasm), EC 3.1.3.6
   3'-GMP + H2O -> Guanosine + Phosphate  (periplasm)
   Genes: WP_057996562.1

9. Adenylate kinase, EC 2.7.4.3
   AMP + ATP <-> 2 ADP  (cytosol)
   Genes: WP_058000143.1

10. ATP amine hydrolysis (spontaneous), EC 3.5.4.18
   ATP + H+ + H2O -> ITP + Ammonium  (cytosol)
   Genes: none (spontaneous)

11. Nucleoside-triphosphatase (ITP), EC 3.6.1.5
   H2O + ITP -> H+ + IDP + Phosphate  (cytosol)
   Genes: WP_057996871.1 or WP_057999389.1

12. Nucleoside triphosphate pyrophosphorylase (itp), EC 3.6.1.8
   H2O + ITP -> H+ + IMP + Diphosphate  (cytosol)
   Genes: WP_057998575.1 or WP_058000269.1

13. Cytidylate kinase (CMP), EC 2.7.4.25
   ATP + CMP <-> ADP + CDP  (cytosol)
   Genes: WP_057997436.1

14. Nucleoside-diphosphate kinase (ATP:CDP), EC 2.7.4.6
   ATP + CDP <-> ADP + CTP  (cytosol)
   Genes: WP_057997421.1

15. Nucleoside-triphosphatase (CTP), EC 3.6.1.5
   CTP + H2O -> CDP + H+ + Phosphate  (cytosol)
   Genes: WP_057996871.1

16. Ribonucleoside-diphosphate reductase (CDP), EC 1.17.4.1
   CDP + Reduced thioredoxin -> DCDP + H2O + Oxidized thioredoxin  (cytosol)
   Genes: WP_057999495.1 or WP_083497254.1 or (WP_057996350.1 and WP_057996975.1)

17. Cytidylate kinase (dCMP), EC 2.7.4.25
   ATP + DCMP <-> ADP + DCDP  (cytosol)
   Genes: WP_057997436.1

18. Nucleoside-diphosphate kinase (ATP:dCDP), EC 2.7.4.6
   ATP + DCDP <-> ADP + DCTP  (cytosol)
   Genes: WP_057997421.1

19. Nucleoside triphosphate pyrophosphorylase (dctp), EC 3.6.1.65
   DCTP + H2O -> DCMP + H+ + Diphosphate  (cytosol)
   Genes: WP_057999086.1 or WP_057999231.1 or WP_058000269.1

20. 5'-nucleotidase (dCMP), EC 3.1.3.89
   DCMP + H2O -> Deoxycytidine + Phosphate  (cytosol)
   Genes: WP_057998367.1

21. Deoxycytidine deaminase, EC 3.5.4.5
   Deoxycytidine + H+ + H2O -> Deoxyuridine + Ammonium  (cytosol)
   Genes: WP_057998726.1 or WP_057999229.1

22. Deoxyuridine kinase (ATP:Deoxyuridine), EC 2.7.1.21
   ATP + Deoxyuridine -> ADP + DUMP + H+  (cytosol)
   Genes: WP_057998189.1

23. 5'-nucleotidase (dUMP), EC 3.1.3.89
   DUMP + H2O -> Deoxyuridine + Phosphate  (cytosol)
   Genes: WP_057998367.1 or WP_057999165.1

24. Deoxyuridine phosphorylase, EC 2.4.2.4
   Deoxyuridine + Phosphate <-> 2-Deoxy-D-ribose 1-phosphate + Uracil  (cytosol)
   Genes: WP_057997491.1

25. Purine-nucleoside phosphorylase (Deoxyadenosine), EC 2.4.2.1
   Deoxyadenosine + Phosphate <-> 2-Deoxy-D-ribose 1-phosphate + Adenine  (cytosol)
   Genes: WP_057997115.1 or WP_057997492.1

26. Purine-nucleoside phosphorylase (Deoxyguanosine), EC 2.4.2.4
   Deoxyguanosine + Phosphate <-> 2-Deoxy-D-ribose 1-phosphate + Guanine  (cytosol)
   Genes: WP_057997115.1 or WP_057997492.1

27. Purine-nucleoside phosphorylase (Deoxyinosine), EC 2.4.2.4
   Deoxyinosine + Phosphate <-> 2-Deoxy-D-ribose 1-phosphate + Hypoxanthine  (cytosol)
   Genes: WP_057997115.1 or WP_057997492.1

28. Thymidine phosphorylase, EC 2.4.2.4
   Phosphate + Thymidine <-> 2-Deoxy-D-ribose 1-phosphate + Thymine  (cytosol)
   Genes: WP_057997491.1

29. Hypoxanthine dehydrogenase, EC 1.17.1.4
   H2O + Hypoxanthine + NAD+ -> H+ + NADH + Xanthine  (cytosol)
   Genes: WP_057998896.1 or WP_057999133.1 or (WP_057998562.1 and WP_057998893.1 and WP_083497336.1)

30. Purine-nucleoside phosphorylase (Xanthosine), EC 2.4.2.1
   Phosphate + Xanthosine <-> Alpha-D-Ribose 1-phosphate + Xanthine  (cytosol)
   Genes: WP_057997115.1 or WP_057997492.1

31. Purine-nucleoside phosphorylase (Adenosine), EC 2.4.2.1
   Adenosine + Phosphate <-> Adenine + Alpha-D-Ribose 1-phosphate  (cytosol)
   Genes: WP_057997115.1 or WP_057997492.1

32. Adenine deaminase, EC 3.5.4.2
   Adenine + H+ + H2O -> Hypoxanthine + Ammonium  (cytosol)
   Genes: WP_057999268.1 or WP_057999600.1

33. Hypoxanthine phosphoribosyltransferase (Hypoxanthine), EC 2.4.2.8
   Hypoxanthine + 5-Phospho-alpha-D-ribose 1-diphosphate -> IMP + Diphosphate  (cytosol)
   Genes: WP_058000259.1

34. Purine-nucleoside phosphorylase (Inosine), EC 2.4.2.15
   Inosine + Phosphate <-> Hypoxanthine + Alpha-D-Ribose 1-phosphate  (cytosol)
   Genes: WP_057997115.1 or WP_057997492.1

35. Purine-nucleoside phosphorylase (Guanosine), EC 2.4.2.15
   Guanosine + Phosphate <-> Guanine + Alpha-D-Ribose 1-phosphate  (cytosol)
   Genes: WP_057997115.1 or WP_057997492.1

36. Guanine deaminase, EC 3.5.4.3
   Guanine + H+ + H2O -> Ammonium + Xanthine  (cytosol)
   Genes: WP_057996152.1 or WP_057999419.1

37. Xanthine dehydrogenase, EC 1.17.1.4
   H2O + NAD+ + Xanthine -> H+ + NADH + Urate  (cytosol)
   Genes: WP_057998896.1 or WP_057999133.1 or (WP_057998562.1 and WP_057998893.1 and WP_083497336.1)

38. Xanthine phosphoribosyltransferase, EC 2.4.2.8
   5-Phospho-alpha-D-ribose 1-diphosphate + Xanthine -> Diphosphate + Xanthosine 5'-phosphate  (cytosol)
   Genes: WP_057997688.1 or WP_058000280.1

39. 5'-nucleotidase (XMP), EC 3.1.3.5
   H2O + Xanthosine 5'-phosphate -> Phosphate + Xanthosine  (cytosol)
   Genes: WP_057998367.1

40. Guanine phosphoribosyltransferase, EC 2.4.2.8
   Guanine + 5-Phospho-alpha-D-ribose 1-diphosphate -> GMP + Diphosphate  (cytosol)
   Genes: WP_057998645.1 or WP_058000259.1

41. Guanylate kinase (GMP:ATP), EC 2.7.4.8
   ATP + GMP <-> ADP + GDP  (cytosol)
   Genes: WP_057996862.1 or WP_057997070.1

42. 5'-nucleotidase (GMP), EC 3.1.3.5
   GMP + H2O -> Guanosine + Phosphate  (cytosol)
   Genes: WP_057998367.1

43. Pyrimidine-nucleoside phosphorylase (uracil), EC 2.4.2.3
   Phosphate + Uridine <-> Alpha-D-Ribose 1-phosphate + Uracil  (cytosol)
   Genes: WP_057997491.1

44. Uracil phosphoribosyltransferase, EC 2.4.2.9
   5-Phospho-alpha-D-ribose 1-diphosphate + Uracil -> Diphosphate + UMP  (cytosol)
   Genes: WP_057996850.1 or WP_057998206.1

45. 5'-nucleotidase (UMP), EC 3.1.3.5
   H2O + UMP -> Phosphate + Uridine  (cytosol)
   Genes: WP_057998367.1 or WP_057999165.1

46. Uridine kinase  ATPUridine, EC 2.7.1.48
   ATP + Uridine -> ADP + H+ + UMP  (cytosol)
   Genes: WP_057998673.1

47. UMP kinase, EC 2.7.4.4
   ATP + UMP <-> ADP + UDP  (cytosol)
   Genes: WP_057996939.1 or WP_057997436.1

48. Uridine kinase (GTP:Uridine), EC 2.7.1.48
   GTP + Uridine -> GDP + H+ + UMP  (cytosol)
   Genes: WP_057998673.1

49. Adenine phosphoribosyltransferase, EC 2.4.2.8
   Adenine + 5-Phospho-alpha-D-ribose 1-diphosphate -> AMP + Diphosphate  (cytosol)
   Genes: WP_057998645.1

50. Thymidylate synthase, EC 2.1.1.45
   DUMP + 5,10-Methylenetetrahydrofolate -> 7,8-Dihydrofolate + DTMP  (cytosol)
   Genes: WP_057997323.1

51. DTMP kinase, EC 2.7.4.9
   ATP + DTMP <-> ADP + DTDP  (cytosol)
   Genes: WP_058000299.1

52. Nucleoside-diphosphate kinase (ATP:dTDP), EC 2.7.4.6
   ATP + DTDP <-> ADP + DTTP  (cytosol)
   Genes: WP_057997421.1

53. Nucleoside triphosphate pyrophosphorylase (dttp), EC 3.6.1.19
   DTTP + H2O -> DTMP + H+ + Diphosphate  (cytosol)
   Genes: WP_058000269.1

54. 5'-nucleotidase (dTMP), EC 3.1.3.89
   DTMP + H2O -> Phosphate + Thymidine  (cytosol)
   Genes: WP_057998367.1 or WP_057999165.1

55. Thymidine kinase (ATP:thymidine), EC 2.7.1.21
   ATP + Thymidine -> ADP + DTMP + H+  (cytosol)
   Genes: WP_057998189.1

56. Uridylate kinase (dUMP), EC 2.7.4.9
   ATP + DUMP <-> ADP + DUDP  (cytosol)
   Genes: WP_057996939.1 or WP_057997436.1 or WP_058000299.1

57. Nucleoside-diphosphate kinase (ATP:dUDP), EC 2.7.4.6
   ATP + DUDP <-> ADP + DUTP  (cytosol)
   Genes: WP_057997421.1

58. DUTP diphosphatase, EC 3.6.1.23
   DUTP + H2O -> DUMP + H+ + Diphosphate  (cytosol)
   Genes: WP_057999473.1

59. Nucleoside triphosphate pyrophosphorylase (ctp), EC 3.6.1.8
   CTP + H2O -> CMP + H+ + Diphosphate  (cytosol)
   Genes: WP_057999086.1 or WP_057999231.1 or WP_058000269.1

60. Ribonucleoside triphosphate reductase  CTP, EC 1.17.4.2
   CTP + Reduced thioredoxin -> DCTP + H2O + Oxidized thioredoxin  (cytosol)
   Genes: WP_057998528.1

61. Diguanylate cyclase
   2 GTP -> 2 Diphosphate + Cyclic diguanosine monophosphate  (cytosol)
   Genes: WP_057996667.1 or WP_057996750.1 or WP_057998267.1 or WP_057999151.1 or WP_057999409.1 or WP_057999682.1 or WP_057999977.1 or WP_083497160.1 or WP_083497180.1 or WP_083497288.1 or WP_083497325.1 or WP_083497346.1

62. GTP diphosphohydrolase, EC 3.6.1.5
   GTP + 2 H2O -> GMP + 2 H+ + 2 Phosphate  (cytosol)
   Genes: WP_057998429.1

63. GTP amine hydrolysis (spontaneous)
   GTP + H+ + H2O -> Ammonium + XTP  (cytosol)
   Genes: none (spontaneous)

64. Nucleoside triphosphate pyrophosphorylase (xtp), EC 3.6.1.66
   H2O + XTP -> H+ + Diphosphate + Xanthosine 5'-phosphate  (cytosol)
   Genes: WP_057998575.1

65. Insosine kinase, EC 2.7.1.73
   ATP + Inosine -> ADP + H+ + IMP  (cytosol)

66. Linear diguanylate phosphodiesterase
   H2O + 5-Phosphoguanylyl(3->5)guanosine -> 2 GMP + H+  (cytosol)

67. Nucleoside-diphosphate kinase (ATP:GDP), EC 2.7.4.6
   ATP + GDP <-> ADP + GTP  (cytosol)
   Genes: WP_057997421.1

68. Nucleoside-diphosphate kinase (ATP:UDP), EC 2.7.4.6
   ATP + UDP <-> ADP + UTP  (cytosol)
   Genes: WP_057997421.1

69. Nucleoside triphosphate pyrophosphorylase (utp), EC 3.6.1.8
   H2O + UTP -> H+ + Diphosphate + UMP  (cytosol)
   Genes: WP_058000269.1

70. Ribonucleoside triphosphate reductase  UTP, EC 1.17.4.2
   Reduced thioredoxin + UTP -> DUTP + H2O + Oxidized thioredoxin  (cytosol)
   Genes: WP_057998528.1

71. Nicotinate-nucleotide adenylyltransferase, EC 2.7.7.18
   ATP + H+ + Nicotinate D-ribonucleotide <-> Deamino-NAD+ + Diphosphate  (cytosol)
   Genes: WP_057998845.1

72. 5'-nucleotidase (CMP), EC 3.1.3.91
   CMP + H2O -> Cytidine + Phosphate  (cytosol)
   Genes: WP_057998367.1

73. Cytidine deaminase, EC 3.5.4.5
   Cytidine + H+ + H2O -> Ammonium + Uridine  (cytosol)
   Genes: WP_057998726.1 or WP_057999229.1

74. ATP:cytidine 5'-phosphotransferase, EC 2.7.1.48
   ATP + Cytidine -> ADP + CMP + H+  (cytosol)
   Genes: WP_057998673.1

75. Cytidine kinase (GTP), EC 2.7.1.48
   Cytidine + GTP -> CMP + GDP + H+  (cytosol)
   Genes: WP_057998673.1

76. 5'-nucleotidase (AMP), EC 3.1.3.5
   AMP + H2O -> Adenosine + Phosphate  (cytosol)
   Genes: WP_057998367.1

77. Adenosine kinase, EC 2.7.1.74
   Adenosine + ATP -> ADP + AMP + H+  (cytosol)
   Genes: WP_058000473.1

78. Nucleoside-triphosphatase (GTP), EC 3.6.5.6
   GTP + H2O -> GDP + H+ + Phosphate  (cytosol)
   Genes: WP_057996871.1

79. Nucleoside triphosphate pyrophosphorylase (gtp), EC 3.6.1.8
   GTP + H2O -> GMP + H+ + Diphosphate  (cytosol)
   Genes: WP_057999347.1 or WP_058000269.1 or WP_058000462.1

80. Nucleoside triphosphate pyrophosphorylase (atp), EC 3.6.1.8
   ATP + H2O -> AMP + H+ + Diphosphate  (cytosol)
   Genes: WP_058000269.1

81. 3',5'-cyclic-nucleotide phosphodiesterase, EC 3.1.4.53
   CAMP + H2O -> AMP + H+  (cytosol)
   Genes: WP_083497346.1

82. Ribonucleoside-diphosphate reductase (ADP), EC 1.17.4.1
   ADP + Reduced thioredoxin -> DADP + H2O + Oxidized thioredoxin  (cytosol)
   Genes: WP_057999495.1 or WP_083497254.1 or (WP_057996350.1 and WP_057996975.1)

83. Deoxyadenylate kinase, EC 2.7.4.3
   ATP + DAMP <-> ADP + DADP  (cytosol)
   Genes: WP_058000143.1 or WP_083497240.1

84. Nucleoside-diphosphate kinase (ATP:dADP), EC 2.7.4.6
   ATP + DADP <-> ADP + DATP  (cytosol)
   Genes: WP_057997421.1

85. DATP amine hydrolysis (spontaneous)
   DATP + H+ + H2O -> DITP + Ammonium  (cytosol)
   Genes: none (spontaneous)

86. Nucleoside triphosphate pyrophosphorylase (ditp), EC 3.6.1.66
   DITP + H2O -> DIMP + H+ + Diphosphate  (cytosol)
   Genes: WP_057998575.1 or WP_058000269.1

87. 5'-nucleotidase (dIMP)
   DIMP + H2O -> Deoxyinosine + Phosphate  (cytosol)

88. Nucleoside triphosphate pyrophosphorylase (datp), EC 3.6.1.19
   DATP + H2O -> DAMP + H+ + Diphosphate  (cytosol)
   Genes: WP_057999231.1 or WP_058000269.1

89. 5'-nucleotidase (dAMP), EC 3.1.3.89
   DAMP + H2O -> Deoxyadenosine + Phosphate  (cytosol)
   Genes: WP_057998367.1

90. Ribonucleoside-diphosphate reductase (GDP), EC 1.17.4.1
   GDP + Reduced thioredoxin -> DGDP + H2O + Oxidized thioredoxin  (cytosol)
   Genes: WP_057999495.1 or WP_083497254.1 or (WP_057996350.1 and WP_057996975.1)

91. Deoxyguanylate kinase (dGMP:ATP), EC 2.7.4.8
   ATP + DGMP <-> ADP + DGDP  (cytosol)
   Genes: WP_057996862.1 or WP_057997070.1

92. Nucleoside-diphosphate kinase (ATP:dGDP), EC 2.7.4.6
   ATP + DGDP <-> ADP + DGTP  (cytosol)
   Genes: WP_057997421.1

93. Nucleoside triphosphate pyrophosphorylase (dgtp), EC 3.6.1.19
   DGTP + H2O -> DGMP + H+ + Diphosphate  (cytosol)
   Genes: WP_057999347.1 or WP_058000269.1 or WP_058000462.1

94. 5'-nucleotidase (dGMP), EC 3.1.3.89
   DGMP + H2O -> Deoxyguanosine + Phosphate  (cytosol)
   Genes: WP_057998367.1

95. Nucleoside triphosphate tripolyhydrolase, EC 3.1.5.1
   DGTP + H2O -> Deoxyguanosine + Inorganic triphosphate  (cytosol)

96. Ribonucleoside-diphosphate reductase (UDP), EC 1.17.4.1
   Reduced thioredoxin + UDP -> DUDP + H2O + Oxidized thioredoxin  (cytosol)
   Genes: WP_057999495.1 or WP_083497254.1 or (WP_057996350.1 and WP_057996975.1)

97. Ribonucleoside triphosphate reductase  ATP, EC 1.17.4.2
   ATP + Reduced thioredoxin -> DATP + H2O + Oxidized thioredoxin  (cytosol)
   Genes: WP_057998528.1

98. Ribonucleoside triphosphate reductase  GTP, EC 1.17.4.2
   GTP + Reduced thioredoxin -> DGTP + H2O + Oxidized thioredoxin  (cytosol)
   Genes: WP_057998528.1

Genes: WP_057996562.1, WP_057999268.1, WP_057999600.1, WP_058000143.1, WP_058000473.1, WP_057998645.1, WP_057998726.1, WP_057999229.1, WP_057998673.1, WP_057997436.1, WP_083497240.1, WP_057996862.1, WP_057997070.1, WP_057996667.1, WP_057996750.1, WP_057998267.1, WP_057999151.1, WP_057999409.1, WP_057999682.1, WP_057999977.1, WP_083497160.1, WP_083497180.1, WP_083497288.1, WP_083497325.1, WP_083497346.1, WP_058000299.1, WP_057998189.1, WP_057997491.1, WP_057999473.1, WP_057998429.1, WP_057996152.1, WP_057999419.1, WP_058000259.1, WP_057998896.1, WP_057999133.1, WP_057998562.1, WP_057998893.1, WP_083497336.1, WP_057997421.1, WP_057998845.1, WP_057998367.1, WP_057999165.1, WP_057996871.1, WP_057999389.1, WP_057999347.1, WP_058000269.1, WP_058000462.1, WP_057998575.1, WP_057999086.1, WP_057999231.1, WP_057997115.1, WP_057997492.1, WP_057999495.1, WP_083497254.1, WP_057996350.1, WP_057996975.1, WP_057998528.1, WP_057997323.1, WP_057996939.1, WP_057996850.1, WP_057998206.1, WP_057997688.1, WP_058000280.1